Organism: Candidatus Enterococcus wittei. Proteins placed by automatic annotation (unreviewed entries).

Member: N-acetylmuramic acid 6-phosphate etherase (EC 4.2.1.126). Genes: murQ (A5844_001823, A0A242JXT1)
  N-acetyl-D-muramate 6-phosphate + H2O = N-acetyl-D-glucosamine 6-phosphate + (R)-lactate [RHEA:26410]

Pathway: N-acetylmuramate degradation (amino-sugar metabolism) in Candidatus Enterococcus wittei.
